L-cysteine biosynthesis in Paraburkholderia phytofirmans OLGA172

Class: Amino-acid biosynthesis. Proteins placed by automatic annotation (unreviewed entries).

Sub-pathway: L-cysteine from L-serine
Step 2 of 2: cysteine synthase (EC 2.5.1.47). Genes: AYM40_15090 (A0A160FLT2)
  O-acetyl-L-serine + hydrogen sulfide = L-cysteine + acetate [RHEA:14829]
